Myo-inositol biosynthesis in Caenorhabditis briggsae

Class: Polyol metabolism. Proteins placed by automatic annotation (unreviewed entries).

Sub-pathway: myo-inositol from D-glucose 6-phosphate
Step 1 of 2: inositol-3-phosphate synthase (EC 5.5.1.4). Genes: inos-1 (CBG03142, A8WSP7)
  D-glucose 6-phosphate = 1D-myo-inositol 3-phosphate [RHEA:10716]
Step 2 of 2: inositol-phosphate phosphatase (EC 3.1.3.25); D-galactose 1-phosphate phosphatase (EC 3.1.3.94). Genes: ttx-7 (CBG21894, A8Y126)
  a myo-inositol phosphate + H2O = myo-inositol + phosphate [RHEA:24056]
  alpha-D-galactose 1-phosphate + H2O = D-galactose + phosphate [RHEA:29315]
